# Starch and sucrose metabolism - Pseudomonas salmasensis
KEGG pathway psam00500
Organism: Pseudomonas salmasensis (Prokaryotes > Bacteria > other Gammaproteobacteria > Pseudomonas)
Derived from the reference map by orthology, which does not show that the pathway is active here.
Only part of this genome's gene assignments is listed here.
Class: Metabolism > Carbohydrate metabolism

[Trehalose biosynthesis, D-glucose-1P => trehalose (module M00565, partly present)]
Step 1: D-Glucose 1-phosphate => ADP-glucose. Reaction R00948.
Step 2: ADP-glucose => Amylose. ADP-glucose + Amylose <=> ADP + Amylose (R02421, EC 2.4.1.21). Catalysed by starch synthase: glgA (HU731_002480).
Step 3: Amylose <=> Starch (R02110, EC 2.4.1.18). Catalysed by 1,4-alpha-glucan branching enzyme: glgB (HU731_002905).
Step 4: Starch => Maltodextrin. Starch + n H2O <=> (n+1) Maltodextrin (R11261, EC 3.2.1.68). Catalysed by isoamylase: glgX (HU731_002505).
Step 5: Maltodextrin <=> 1-alpha-D-[(1->4)-alpha-D-Glucosyl](n-1)-alpha-D-glucopyranoside (R01824, EC 5.4.99.15). Catalysed by (1->4)-alpha-D-glucan 1-alpha-D-glucosylmutase: HU731_002495.
Step 6: 1-alpha-D-[(1->4)-alpha-D-Glucosyl](n-1)-alpha-D-glucopyranoside => alpha,alpha-Trehalose. 1-alpha-D-[(1->4)-alpha-D-Glucosyl](n-1)-alpha-D-glucopyranoside + H2O <=> alpha,alpha-Trehalose + Maltodextrin (R11256, EC 3.2.1.141). Catalysed by maltooligosyltrehalose trehalohydrolase: treZ (HU731_002485).

[Glycogen degradation, glycogen => glucose-6P (module M00855, partly present)]
Step 1: Starch => D-Glucose 1-phosphate. Starch + Orthophosphate <=> Amylose + D-Glucose 1-phosphate (R02111, EC 2.4.1.1). Catalysed by glycogen phosphorylase: HU731_017815; 4-alpha-glucanotransferase: malQ (HU731_002490).
Step 2: D-Glucose 1-phosphate <=> D-Glucose 6-phosphate (R08639, EC 5.4.2.2). Catalysed by phosphoglucomutase: pgm (HU731_001430); phosphomannomutase / phosphoglucomutase: HU731_015215.

[Further reactions]
  D-Glucose 1-phosphate => UDP-glucose. UTP + D-Glucose 1-phosphate <=> Diphosphate + UDP-glucose (R00289, EC 2.7.7.9). Catalysed by UTP--glucose-1-phosphate uridylyltransferase: galU (HU731_002070).
  D-Glucose => D-Glucose 6-phosphate. ATP + D-Glucose <=> ADP + D-Glucose 6-phosphate (R00299, EC 2.7.1.2). Catalysed by glucokinase: HU731_010040.
  D-Glucose 6-phosphate <=> D-Fructose 6-phosphate (R00771, EC 5.3.1.9). Catalysed by glucose-6-phosphate isomerase: pgi (HU731_011400).
  alpha,alpha'-Trehalose 6-phosphate => D-Glucose + D-Glucose 6-phosphate. H2O + alpha,alpha'-Trehalose 6-phosphate <=> D-Glucose + D-Glucose 6-phosphate (R00837, EC 3.2.1.93). Catalysed by trehalose-6-phosphate hydrolase: treC (HU731_010425).
  alpha,alpha-Trehalose => alpha,alpha'-Trehalose 6-phosphate. alpha,alpha-Trehalose + Protein N(pi)-phospho-L-histidine <=> alpha,alpha'-Trehalose 6-phosphate + Protein histidine (R02780, EC 2.7.1.201). Catalysed by trehalose PTS system EIIBC or EIIBCA component: treP (HU731_010430).
  alpha-Maltose 1-phosphate => Amylose. alpha-Maltose 1-phosphate + Amylose(n) <=> Orthophosphate + Amylose(n+2) (R09994, EC 2.4.99.16). Catalysed by starch synthase (maltosyl-transferring): HU731_002915.
  Cellobiose => D-Glucose. Cellobiose + H2O <=> 2 D-Glucose (R00306, EC 3.2.1.21). Catalysed by beta-glucosidase: HU731_021580, bglX (HU731_022945).
  Cellodextrin => Cellobiose + D-Glucose. Cellodextrin + (n-2) H2O <=> (n-2) D-Glucose + Cellobiose (R02887, EC 3.2.1.21). Catalysed by beta-glucosidase: HU731_021580, bglX.
  Starch <=> Dextrin + Maltose (R02112, EC 3.2.1.1). Catalysed by maltose alpha-D-glucosyltransferase / alpha-amylase: treS (HU731_002910).
  Maltose <=> alpha,alpha-Trehalose (R01557, EC 5.4.99.16). Catalysed by maltose alpha-D-glucosyltransferase / alpha-amylase: treS.
  Maltose => D-Glucose + Amylose. Amylose + n D-Glucose <=> n Maltose (R05196, EC 2.4.1.25). Catalysed by 4-alpha-glucanotransferase: malQ.
  Maltodextrin => Maltose. Maltodextrin + H2O <=> Maltose (R11262, EC 3.2.1.1). Catalysed by maltose alpha-D-glucosyltransferase / alpha-amylase: treS.
  D-Fructose => D-Fructose 6-phosphate. ATP + D-Fructose <=> ADP + D-Fructose 6-phosphate (R00760, EC 2.7.1.4). Catalysed by fructokinase: HU731_003075.
  Sucrose => Levan + D-Glucose. D-Glucose + Levan <=> Sucrose + Levan (R05140, EC 2.4.1.10). Catalysed by levansucrase: HU731_026165.
  beta-D-Glucoside => D-Glucose. beta-D-Glucoside + H2O <=> D-Glucose + ROH (R03527, EC 3.2.1.21). Catalysed by beta-glucosidase: HU731_021580, bglX.
